Valine, leucine and isoleucine biosynthesis in Nocardia asiatica NBRC 100129
Subsystem of 1206721.4 (emmamglass/ProbioticsAndWomensHealth), a genome-scale metabolic model of Nocardia asiatica NBRC 100129. It holds 17 reactions and 14 genes.
The model file names no subsystems; reactions are grouped by the subsystem or pathway that their identifiers have in BiGG, VMH, KEGG or MetaCyc, so a group may be only a fragment of its pathway.
The model names genes by KEGG entries, such as nfa:NFA_54270. These are probably homologs, not this organism's own genes.

- L-Valine + Pyruvate <=> 3-Methyl-2-oxobutanoate + L-Alanine in the cytosol. Valine--Pyruvate Aminotransferase (EC 2.6.1.66), encoded by nfa:NFA_54270.
- H2O + Acetyl-CoA + 3-Methyl-2-oxobutanoate => CoA + H+ + 2-Isopropylmalate in the cytosol. 2-Isopropylmalate Synthase (EC 2.3.3.13, 4.1.3.12), encoded by nah:F5544_20150 or nfa:NFA_3080 or cpho:CPHO_01015 or sku:Sulku_2675.
- 2-Isopropylmalate <=> 2-Isopropylmaleate + H2O in the cytosol. Isopropylmalate Isomerase (EC 4.2.1.33), encoded by noz:DMB37_10580 or ncy:NOCYR_3930.
- 3-Isopropylmalate <=> H2O + 2-Isopropylmaleate in the cytosol. Isopropylmalate Isomerase (EC 4.2.1.33), encoded by noz:DMB37_10580 or ncy:NOCYR_3930.
- 2 Pyruvate + H+ => CO2 + (2S)-2-hydroxy-2-methyl-3-oxobutanoate in the cytosol. (S)-2-acetolactate pyruvate-lyase (carboxylating) (EC 2.2.1.6, 4.1.3.18), encoded by nbr:O3I_041035 or nbr:O3I_031910 or nfa:NFA_42320.
- NADPH + H+ + (2S)-2-hydroxy-2-methyl-3-oxobutanoate <=> NADP + (2R)-2,3-dihydroxy-3-methylbutanoate in the cytosol. (R)-2,3-Dihydroxy-3-methylbutanoate:NADP+ oxidoreductase (isomerizing) (EC 1.1.1.86), encoded by ncy:NOCYR_3964.
- (2R)-2,3-dihydroxy-3-methylbutanoate => H2O + 3-Methyl-2-oxobutanoate in the cytosol. (R)-2,3-Dihydroxy-3-methylbutanoate hydro-lyase (EC 4.2.1.9), encoded by noz:DMB37_10795.
- (2S)-2-hydroxy-2-methyl-3-oxobutanoate <=> 2-Oxo-3-hydroxyisovalerate in the cytosol. (S)-2-Acetolactate methylmutase (EC 1.1.1.86, 5.4.99.3), encoded by ncy:NOCYR_3964.
- NADP + 2,3-Dihydroxy-isovalerate <=> NADPH + H+ + 2-Oxo-3-hydroxyisovalerate in the cytosol. (R)-2,3-Dihydroxy-3-methylbutanoate:NADP+ oxidoreductase (EC 1.1.1.86), encoded by ncy:NOCYR_3964.
- D-Citramalate <=> H2O + Citraconate in the cytosol. (R)-2-Methylmalate Hydro-Lyase (EC 4.2.1.35), encoded by noz:DMB37_10580 or ncy:NOCYR_3930.
- Citraconate + H2O <=> D-erythro-3-Methylmalate in the cytosol. 2-methylmaleate hydratase, encoded by noz:DMB37_10580 or ncy:NOCYR_3930.
- NAD + D-erythro-3-Methylmalate => NADH + CO2 + 2-Oxobutyrate in the cytosol. (2R,3S)-3-methylmalate:NAD+ oxidoreductase (EC 1.1.1.85), encoded by nbr:O3I_031750 or nbr:O3I_012795.
- Pyruvate + H+ + 2-Oxobutyrate <=> CO2 + 2-Aceto-2-hydroxybutanoate in the cytosol. Acetolactate Synthase (EC 2.2.1.6), encoded by nbr:O3I_041035 or nbr:O3I_031910 or nfa:NFA_42320.
- 2-Aceto-2-hydroxybutanoate <=> (R)-3-Hydroxy-3-methyl-2-oxopentanoate in the cytosol. (S)-2-Aceto-2-hydroxybutanoate:NADP+ oxidoreductase (isomerizing) (EC 1.1.1.86, 5.4.99.3), encoded by ncy:NOCYR_3964.
- NADP + 2,3-Dihydroxy-3-methylvalerate <=> NADPH + H+ + (R)-3-Hydroxy-3-methyl-2-oxopentanoate in the cytosol. (R)-2,3-Dihydroxy-3-methylpentanoate:NADP+ oxidoreductase (EC 1.1.1.86), encoded by ncy:NOCYR_3964.
- 2,3-Dihydroxy-3-methylvalerate => H2O + 3MOP in the cytosol. Dihydroxy-Acid Dehydratase (EC 4.2.1.9), encoded by noz:DMB37_10795.
- NAD + 3-Isopropylmalate <=> 2-isopropyl-3-oxosuccinate + NADH + H+ in the cytosol. (2R,3S)-3-isopropylmalate:NAD+ oxidoreductase (EC 1.1.1.85), encoded by nbr:O3I_031750 or nbr:O3I_012795.